Organism: Silvanigrella paludirubra. Proteins placed by automatic annotation (unreviewed entries).

Member: phosphatidylglycerol--prolipoprotein diacylglyceryl transferase (EC 2.5.1.145). Genes: lgt (GCL60_11445, A0A6N6VUC3)
  L-cysteinyl-[prolipoprotein] + a 1,2-diacyl-sn-glycero-3-phospho-(1'-sn-glycerol) = an S-1,2-diacyl-sn-glyceryl-L-cysteinyl-[prolipoprotein] + sn-glycerol 1-phosphate + H(+) [RHEA:56712]

Pathway: lipoprotein biosynthesis (diacylglyceryl transfer) (protein modification) in Silvanigrella paludirubra.
